EMBL GEMs Actinophytocola xanthii 11 183, a genome-scale metabolic model of Actinophytocola xanthii 11 183: subsystems with one or two reactions
The model file names no subsystems; reactions are grouped by the subsystem or pathway that their identifiers have in BiGG, VMH, KEGG or MetaCyc, so a group may be only a fragment of its pathway.

Glycolysis
- ATP + 2 H+ + 2-Dehydro-D-gluconate → ADP + 6-Phospho-2-dehydro-D-gluconate in the cytosol. Dehydrogluconokinase (EC 2.7.1.13), encoded by WP_083661137.1.
- NADPH + 6-Phospho-2-dehydro-D-gluconate ⇌ 6-Phospho-D-gluconate + 2 H+ + NADP+ in the cytosol. Phosphogluconate 2 dehydrogenase (EC 1.1.1.43), encoded by WP_075125510.1.

Ubiquinone and other terpenoid-quinone biosynthesis
- 2-Oxoglutarate + H+ + Isochorismate → 2-Succinyl-6-hydroxy-2,4-cyclohexadiene-1-carboxylate + CO2 + Pyruvate in the cytosol. 2 succinyl 6 hydroxy 2 4 cyclohexadiene 1 carboxylate synthase (EC 2.2.1.9, 2.5.1.64, 4.1.1.71), no gene assigned.

Benzoate degradation
- CoA + 3-Oxoadipyl-CoA → Acetyl-CoA + Succinyl-CoA in the cytosol. 3-oxoadipyl-CoA thiolase (EC 2.3.1.174), encoded by WP_075123682.1 or WP_075129845.1.

Aminosugars metabolism
- N-Acetyl-D-glucosamine 6-phosphate ⇌ N-Acetyl-D-glucosamine 1-phosphate in the cytosol. Phosphoacetylglucosamine mutase (EC 5.4.2.3), encoded by WP_075127458.1.

Purine synthesis
- Adenosine + GTP → AMP + GDP + H+ in the cytosol. Adenosine kinase, encoded by WP_075126101.1.
- Adenosine + DGTP → AMP + DGDP + H+ in the cytosol. Adenosine kinase, encoded by WP_075126101.1.

Transport of unknown mechanism
- Acetamide [extracellular space] ⇌ Acetamide [cytosol]. Acetamide transport, extracellular, no gene assigned.

Thiamine metabolism
- 5-amino-1-(5-phospho-D-ribosyl)imidazole + 2 H+ → 4-Amino-5-hydroxymethyl-2-methylpyrimidine + Glycolaldehyde + Phosphate in the cytosol. 4 amino 5 hydroxymethyl 2 methylpyrimidine synthetase, encoded by WP_075129929.1.

IMP Biosynthesis
- 5-amino-1-(5-phospho-D-ribosyl)imidazole + CO2 ⇌ 5-amino-1-(5-phospho-D-ribosyl)imidazole-4-carboxylate + H+ in the cytosol. Phosphoribosylaminoimidazole carboxylase (EC 4.1.1.21), encoded by WP_075124612.1 or (WP_075123958.1 and WP_075130009.1) or (WP_075129988.1 and WP_075130009.1).

Glycerolipid metabolism
- D-Glyceraldehyde + H+ + NADPH → Glycerol + NADP+ in the cytosol. Alcohol dehydrogenase  glycerol  NADP (EC 1.1.1.72), encoded by WP_075124774.1 or WP_075129725.1.
- D-Glyceraldehyde + H2O + NAD+ → (R)-Glycerate + 2 H+ + NADH in the cytosol. D-Glyceraldehyde dehydrogenase (EC 1.2.1.3), encoded by WP_075125384.1 or WP_075129175.1.

Ubiquinone Biosynthesis
- 2-Demethylmenaquinone 8 + S-Adenosyl-L-methionine + H+ → S-Adenosyl-L-homocysteine + Menaquinol 8 in the cytosol. S-adenosylmethione:2-demthylmenaquinone methyltransferase (menaquinone 8), encoded by WP_075129848.1.

Urea cycle/amino group metabolism
- L-Arginine + H2O → Ornithine + Urea in the cytosol. Arginase (EC 3.5.3.1), encoded by WP_075126806.1.

Alternate Carbon and Nitrogen source, Amines and Polyamines Metabolism
- Betaine aldehyde + H2O + NADP+ → Glycine betaine + 2 H+ + NADPH in the cytosol. Betaine-aldehyde dehydrogenase (EC 1.2.1.8), encoded by WP_075126346.1 or WP_083661820.1.

Cellulose Metabolism
- H2O + Cellulose (n=4 repeating units) → 2 Cellobiose in the cytosol. Celluase, no gene assigned.
- 2 H2O + Cellulose (n=6 repeating units) → 3 Cellobiose in the cytosol. Celluase, no gene assigned.

Folate biosynthesis
- Dihydroneopterin → Glycolaldehyde + 2 Amino 4 hydroxy 6 hydroxymethyl 7 8 dihydropteridine in the cytosol. Dihydroneopterin aldolase, no gene assigned.

UTP/CTP de novo Synthesis
- (S)-Dihydroorotate + Menaquinone 6 ⇌ Orotate + Menaquinol 6 in the cytosol. DHORD3 (EC 1.3.3.1), encoded by WP_075129379.1.

Riboflavin metabolism
- GTP + 3 H2O → Formate + 2 H+ + Diphosphate + 2 5 Diamino 6 hydroxy 4 5 phosphoribosylamino pyrimidine in the cytosol. GTP cyclohydrolase II, encoded by WP_075123557.1 or WP_075125896.1.
- H+ + H2O + 2 5 Diamino 6 hydroxy 4 5 phosphoribosylamino pyrimidine → 5-Amino-6-(5'-phosphoribosylamino)uracil + Ammonium in the cytosol. Diaminohydroxyphosphoribosylaminopyrimidine deaminase, no gene assigned.

Wood Ljungadhl Pathway
- CO2 + H+ + Ferredoxin (reduced form 4:2) → Formate + Ferredoxin (oxidized form 4:2) in the cytosol. Formate Dehydrogenase(Ferredoxin dependent), encoded by WP_083661645.1.

One carbon pool by folate
- 5,6,7,8-Tetrahydrofolate + S Aminomethyldihydrolipoylprotein → 5,10-Methylenetetrahydrofolate + Ammonium + Dihydrolipolprotein in the cytosol. Glycine cleavage complex (EC 2.1.2.10), encoded by WP_075127057.1 or (WP_075127057.1 and WP_075127940.1).

Glucan Metabolism
- 3 H2O + Beta-1,3/1,4-glucan (Barley, n=4, Glc beta1->3,4 Glc) → 4 D-Glucose in the cytosol. Glucan hydrolysis by beta-1,4- and beta-1,3 glucosidase, encoded by WP_075125513.1 or WP_075125912.1 or WP_083661283.1.
- 5 H2O + Beta-1,3/1,4-glucan (Barley, n=6, Glc beta1->3,4 Glc) → 6 D-Glucose in the cytosol. Glucan hydrolysis by beta-1,4- and beta-1,3 glucosidase, encoded by WP_075125513.1 or WP_075125912.1 or WP_083661283.1.

Terpenoid backbone biosynthesis
- Hydroxymethylglutaryl CoA → Acetoacetate + Acetyl-CoA in the cytosol. Hydroxymethylglutaryl-CoA lyase (EC 4.1.3.4), encoded by WP_075130409.1.

Fatty acid elongation
- Acetyl-CoA + 20 H+ + 7 Malonyl-CoA + 14 NADPH → 7 CO2 + 8 CoA + 6 H2O + Hexadecanoate (n-C16:0) + 14 NADP+ in the cytosol. B-ketoacyl synthetase (palmitate, n-C16:0) (EC 2.3.1.85), encoded by WP_075128923.1 and WP_075128925.1.

Channel-type facilitator
- Potassium [cytosol] + H+ [extracellular space] → H+ [cytosol] + Potassium [extracellular space]. Potassium transport out via proton antiport, encoded by WP_075129114.1.
- Nitrite [cytosol] → Nitrite [extracellular space]. Nitrite transport, extracellular, encoded by WP_075126531.1.

Anaplerotic Pathway
- Menaquinol 8 + 2 Pyruvate + Dihydrolipoyl carrier protein LarG ⇌ 2 D-Lactate + Menaquinone 8 + Lipoyl carrier protein LarG in the cytosol. Lactate dehydrogenase, no gene assigned.

Laminarine Metabolism
- H2O + Laminaribiose → 2 D-Glucose in the cytosol. Laminaribiase, encoded by WP_075125912.1 or WP_083661283.1.
- 14 H2O + Laminarin (n=30 repeat units, beta -1,3 glc) → 15 Laminaribiose in the extracellular space. Laminarinase (extracellular), encoded by WP_075125513.1.

Inositol phosphate metabolism
- D-Glucose 6-phosphate → 1D-myo-Inositol 1-phosphate in the cytosol. Myo Inositol 1 phosphate synthase (EC 5.5.1.4), encoded by WP_075124700.1 or WP_075125893.1 or WP_083661655.1.

1 2 Propanediol Catabolism
- CoA + NAD+ + Propanal ⇌ H+ + NADH + Propanoyl-CoA in the cytosol. Methylmalonate-semialdehyde dehydrogenase (propanol) (EC 1.2.1.87), encoded by WP_075125095.1.

Inositol Metabolism
- CoA + Malonate semialdehyde + NAD+ → Acetyl-CoA + CO2 + NADH in the cytosol. Methylmalonate-semialdehyde dehydrogenase (malonic semialdehyde) (EC 1.2.1.27), encoded by WP_075125095.1.

Sugar Metabolism
- Maltoheptaose → Maltooligosyltrehalose in the cytosol. MOTS, encoded by WP_075125169.1.
- H2O + Maltooligosyltrehalose → Maltopentaose + Trehalose in the cytosol. MOTH, encoded by WP_075125168.1.

Energy Metabolism
- 3 H+ [cytosol] + NADH [cytosol] + Ubiquinone [cytosol] → NAD+ [cytosol] + 2 H+ [extracellular space] + Ubiquinol [cytosol]. NADH dehydrogenase, encoded by WP_075128390.1.

Nicotinate and nicotinamide metabolism
- H+ + Nicotinate + 5-Phospho-alpha-D-ribose 1-diphosphate → Nicotinate D-ribonucleotide + Diphosphate in the cytosol. NAPRTase (EC 2.4.2.11), encoded by WP_075125573.1.

Purine metabolism
- ATP + IDP → ADP + ITP in the cytosol. Nucleoside diphosphate kinase  ATPIDP (EC 2.7.4.6), encoded by WP_075126388.1.

Other
- H+ + Ammonia ⇌ Ammonium in the cytosol. Ammomnium proton dissociation, spontaneous (no gene).

Biomass and maintenance functions
- ATP + H2O → ADP + H+ + Phosphate in the cytosol. Nucleoside-triphosphatase (ATP) (EC 3.6.4.9), encoded by WP_075123986.1 or WP_075124643.1 or WP_075129896.1.
- ATP + H2O → ADP + H+ + Phosphate in the cytosol. ATP maintenance requirement (EC 3.6.1.15, 3.6.1.3, 3.6.1.5), spontaneous (no gene).

Photorespiration/Glyoxylate Degredation
- H+ + Oxalate → CO2 + Formate in the cytosol. Oxalate decarboxylase (EC 4.1.1.2), no gene assigned.

Gluconeogenesis
- H+ + Pyruvate + Lipoamide → CO2 + S-Acetyldihydrolipoamide in the cytosol. Pyruvate dehydrogenase (lipoamide) (EC 1.2.4.1), encoded by WP_075127718.1 or (WP_075124671.1 and WP_075124672.1).
- CoA + S-Acetyldihydrolipoamide ⇌ Acetyl-CoA + Dihydrolipoamide in the cytosol. Pyruvate dehydrogenase (dihydrolipoamide) reversible (EC 2.3.1.12), no gene assigned.

Respiration
- ATP + Diphosphate → ADP + Inorganic triphosphate in the cytosol. Polyphosphate kinase, encoded by WP_075124325.1 or WP_075124417.1.
- ATP + Phosphate → ADP + Diphosphate in the cytosol. Polyphosphate kinase, encoded by WP_075124417.1.

CoA Biosynthesis
- D-4'-Phosphopantothenate + ATP + L-Cysteine → N-((R)-4-Phosphopantothenoyl)-L-cysteine + AMP + H+ + Diphosphate in the cytosol. 4'-Phosphopantothenate:L-cysteine ligase (EC 6.3.2.5), encoded by WP_075123691.1.

Vitamin B6 metabolism
- O2 + Pyridoxine → Hydrogen peroxide + Pyridoxal in the cytosol. Pyridoxine oxidase (EC 1.4.3.5), encoded by WP_075125259.1 or WP_075129020.1.

Pyridoxine Metabolism
- 2 Hydrogen peroxide + Pyridoxamine → 2 H2O + Ammonium + 0.5 O2 + Pyridoxal in the cytosol. Pyridoxal oxidase (EC 1.4.3.5), encoded by WP_075125259.1.

Nucleotides
- ATP + H+ + Sulfate → Adenosine 5'-phosphosulfate + Diphosphate in the cytosol. Sulfate adenylyltransferase (EC 2.7.7.4), encoded by (WP_075127540.1 and WP_075127541.1) or (WP_075127540.1 and WP_083661348.1).

Secondary transporters
- H+ [extracellular space] + D-Sorbitol [extracellular space] → H+ [cytosol] + D-Sorbitol [cytosol]. D sorbitol transport in via proton symport, no gene assigned.

Cofactor Metabolism
- Fe2+ + Sirohydrochlorin 2 → 2 H+ + Siroheme in the cytosol. SHCHF2, encoded by WP_075130394.1.

Alanine, aspartate and glutamate metabolism
- Pyruvate + L-Serine ⇌ L-Alanine + Hydroxypyruvate in the cytosol. Serine-pyruvate aminotransferase (EC 2.6.1.51), encoded by WP_075128946.1 or WP_075129276.1.

Oxidoreduction of electron transfer metabolites
- H+ + NADPH + Succinyl-CoA ⇌ CoA + NADP+ + Succinic semialdehyde in the cytosol. Succinyl-coA reductase (NADPH) (EC 1.2.1.76), encoded by WP_075125384.1.

Lipopolysaccharide biosynthesis
- DTDP-L-rhamnose + NADP+ ⇌ DTDP-4-dehydro-6-deoxy-L-mannose + H+ + NADPH in the cytosol. DTDP-4-dehydrorhamnose reductase (EC 1.1.1.133), encoded by WP_075125836.1.

Cofactor and Prosthetic Group Metabolism
- Hydrogen peroxide + Reduced thioredoxin → 2 H2O + Oxidized thioredoxin in the cytosol. Hydrogen peroxide reductase (thioredoxin) (EC 1.11.1.16), encoded by (WP_075124730.1 and WP_075125563.1) or (WP_075125563.1 and WP_075125970.1) or (WP_075125563.1 and WP_075126290.1).

Tryptophan metabolism
- 2-Oxoglutarate + L-Tryptophan ⇌ L-Glutamate + Indolepyruvate in the cytosol. Tryptophan transaminase (EC 2.6.1.27), encoded by WP_075124477.1 or WP_075124732.1 or WP_075129278.1 or WP_083660932.1 or WP_083661558.1.

Nucleotides and nucleic acids
- 2 H2O + O2 + Urate → Allantoin + CO2 + Hydrogen peroxide in the cytosol. Uricase (EC 1.7.3.3), no gene assigned.